Acetyl-CoA biosynthesis in Hoylesella shahii DSM 15611 = JCM 12083

Class: Metabolic intermediate biosynthesis. Proteins placed by automatic annotation (unreviewed entries).

Sub-pathway: acetyl-CoA from acetate
Step 1 of 2: acetate kinase (EC 2.7.2.1). Genes: ackA (EJ73_01856, A0A318HRS3)
  acetate + ATP = acetyl phosphate + ADP [RHEA:11352]
